Vesicle trafficking > endocytic trafficking > ubiquitylated cargo adaptation > cargo deubiquitination
Zoysia japonica ssp. nagirizaki, MapMan bin assignment (PLAZA 5.0)

Identifier: 22.4.3.2
Parent bin: Vesicle trafficking > endocytic trafficking > ubiquitylated cargo adaptation
Child terms with annotated genes: Vesicle trafficking > endocytic trafficking > ubiquitylated cargo adaptation > cargo deubiquitination > deubiquitinase (AMSH) (3); Vesicle trafficking > endocytic trafficking > ubiquitylated cargo adaptation > cargo deubiquitination > deubiquitinase recruiting protein (BRO1) (1)

Vesicle trafficking > endocytic trafficking > ubiquitylated cargo adaptation > cargo deubiquitination > deubiquitinase (AMSH) (3):
- Zjn_sc00005.1.g01250.1.sm.mkhc
- Zjn_sc00139.1.g00310.1.sm.mkhc
- Zjn_sc00151.1.g00100.1.sm.mkhc

Vesicle trafficking > endocytic trafficking > ubiquitylated cargo adaptation > cargo deubiquitination > deubiquitinase recruiting protein (BRO1) (1):
Zjn_sc00092.1.g01180.1.sm.mkhc
